Pathway: RNA degradation - Streptomyces cynarae
KEGG pathway scyn03018
Organism: Streptomyces cynarae (Prokaryotes > Bacteria > Actinomycetota > Streptomyces)
Genes are placed on KEGG's reference pathway by orthology. The organism may not use every step.
Class: Genetic Information Processing > Folding, sorting and degradation

Genes
* eno (N8I84_17020): phosphopyruvate hydratase [K01689; EC 4.2.1.11]
* N8I84_29110: polyribonucleotide nucleotidyltransferase [K00962; EC 2.7.7.8]
* recQ (N8I84_23445): DNA helicase RecQ [K03654; EC 5.6.2.4]
* N8I84_29560: RecQ family ATP-dependent DNA helicase [K03654; EC 5.6.2.4]
* rho (N8I84_27085): transcription termination factor Rho [K03628]
* rho (N8I84_36670): transcription termination factor Rho [K03628]
* N8I84_05915: ribonuclease J [K12574; EC 3.1.-.-]
* N8I84_29155: ribonuclease J [K12574; EC 3.1.-.-]
* N8I84_31900: ribonuclease J [K12574; EC 3.1.-.-]
* dnaK (N8I84_04355): molecular chaperone DnaK [K04043]
* dnaK (N8I84_21720): molecular chaperone DnaK [K04043]
* dnaK (N8I84_32540): molecular chaperone DnaK [K04043]
* dnaK (N8I84_35465): molecular chaperone DnaK [K04043]
* groL (N8I84_18850): chaperonin GroEL [K04077; EC 5.6.1.7]
* groL (N8I84_24250): chaperonin GroEL [K04077; EC 5.6.1.7]
* N8I84_19440: RNA degradosome polyphosphate kinase [K00937; EC 2.7.4.1]
* ppk2 (N8I84_36225): polyphosphate kinase 2 [K22468; EC 2.7.4.34]
* N8I84_20720: CCA tRNA nucleotidyltransferase [K00974; EC 2.7.7.72, 3.1.3.-, 3.1.4.-]
